A KEGG organism pathway
Organism: Tsukamurella sp. PLM1 (Prokaryotes > Bacteria > Actinomycetota > Tsukamurella)
Projected from a reference pathway through KEGG orthologs, so not all of it need apply to this organism.

[Reaction sequence 1]
Step 1: Acetyl-CoA + Oxaloacetate <=> Citrate. Citrate + CoA <=> Acetyl-CoA + H2O + Oxaloacetate (R00351, EC 2.3.3.1). Catalysed by citrate synthase: MTP03_37810, citA (MTP03_07940), MTP03_08010, MTP03_19040, MTP03_19050.
Step 2: Citrate <=> Isocitrate. Citrate <=> cis-Aconitate + H2O (R01325, EC 4.2.1.3). Catalysed by aconitate hydratase: MTP03_23290. Then: Isocitrate <=> cis-Aconitate + H2O (R01900, EC 4.2.1.3). Catalysed by aconitate hydratase: MTP03_23290. Alternatively: Citrate <=> Isocitrate (R01324, EC 4.2.1.3). Catalysed by aconitate hydratase: MTP03_23290.
Step 3: Isocitrate => 2-Oxoglutarate. Isocitrate + NADP+ <=> Oxalosuccinate + NADPH + H+ (R01899, EC 1.1.1.42). Catalysed by isocitrate dehydrogenase: icd2 (MTP03_25330). Then: Oxalosuccinate <=> 2-Oxoglutarate + CO2 (R00268, EC 1.1.1.42). Catalysed by isocitrate dehydrogenase: icd2. Alternatively: Isocitrate + NADP+ <=> 2-Oxoglutarate + CO2 + NADPH + H+ (R00267, EC 1.1.1.42). Catalysed by isocitrate dehydrogenase: icd2.
Step 4: 2-Oxoglutarate + Enzyme N6-(lipoyl)lysine => [Dihydrolipoyllysine-residue succinyltransferase] S-succinyldihydrolipoyllysine. 2-Oxoglutarate + Thiamin diphosphate <=> 3-Carboxy-1-hydroxypropyl-ThPP + CO2 (R00621, EC 1.2.4.2). Catalysed by multifunctional 2-oxoglutarate metabolism enzyme: MTP03_12660. Then: 3-Carboxy-1-hydroxypropyl-ThPP + Enzyme N6-(lipoyl)lysine <=> [Dihydrolipoyllysine-residue succinyltransferase] S-succinyldihydrolipoyllysine + Thiamin diphosphate (R03316, EC 1.2.4.2). Catalysed by multifunctional 2-oxoglutarate metabolism enzyme: MTP03_12660. Alternatively: 2-Oxoglutarate + Enzyme N6-(lipoyl)lysine <=> [Dihydrolipoyllysine-residue succinyltransferase] S-succinyldihydrolipoyllysine + CO2 (R01700, EC 1.2.4.2). Catalysed by multifunctional 2-oxoglutarate metabolism enzyme: MTP03_12660.
Step 5: [Dihydrolipoyllysine-residue succinyltransferase] S-succinyldihydrolipoyllysine <=> Succinyl-CoA + Enzyme N6-(dihydrolipoyl)lysine. Succinyl-CoA + Enzyme N6-(dihydrolipoyl)lysine <=> CoA + [Dihydrolipoyllysine-residue succinyltransferase] S-succinyldihydrolipoyllysine (R02570, EC 2.3.1.61). Catalysed by multifunctional 2-oxoglutarate metabolism enzyme: MTP03_12660.
Step 6: Enzyme N6-(dihydrolipoyl)lysine <=> Enzyme N6-(lipoyl)lysine. Enzyme N6-(dihydrolipoyl)lysine + NAD+ <=> Enzyme N6-(lipoyl)lysine + NADH + H+ (R07618, EC 1.8.1.4). Catalysed by dihydrolipoyl dehydrogenase: MTP03_41340.
Step 7: Succinyl-CoA <=> Succinate. ATP + Succinate + CoA <=> ADP + Orthophosphate + Succinyl-CoA (R00405, EC 6.2.1.5). Catalysed by succinyl-CoA synthetase alpha subunit: MTP03_08720; succinyl-CoA synthetase beta subunit: sucC (MTP03_08710).
Step 8: Succinate <=> Fumarate. Quinone + Succinate <=> Hydroquinone + Fumarate (R02164, EC 1.3.5.1). Catalysed by succinate dehydrogenase flavoprotein subunit: MTP03_37480; succinate dehydrogenase iron-sulfur subunit: MTP03_37500; succinate dehydrogenase cytochrome b subunit: sdhC (MTP03_37460); succinate dehydrogenase membrane anchor subunit: sdhD (MTP03_37470).
Step 9: Fumarate <=> (S)-Malate. (S)-Malate <=> Fumarate + H2O (R01082, EC 4.2.1.2). Catalysed by fumarate hydratase, class I: MTP03_10910; fumarate hydratase, class II: fumC (MTP03_10950).
Step 10: (S)-Malate => Oxaloacetate. (S)-Malate + Quinone <=> Oxaloacetate + Hydroquinone (R00361, EC 1.1.5.4). Catalysed by malate dehydrogenase (quinone): mqo (MTP03_13440), MTP03_18590, MTP03_18600.

[Further reactions]
  Pyruvate + Thiamin diphosphate => 2-(alpha-Hydroxyethyl)thiamine diphosphate. Pyruvate + Thiamin diphosphate <=> 2-(alpha-Hydroxyethyl)thiamine diphosphate + CO2 (R00014, EC 1.2.4.1). Catalysed by pyruvate dehydrogenase E1 component: aceE (MTP03_31240).
  2-(alpha-Hydroxyethyl)thiamine diphosphate + Enzyme N6-(lipoyl)lysine <=> [Dihydrolipoyllysine-residue acetyltransferase] S-acetyldihydrolipoyllysine + Thiamin diphosphate (R03270, EC 1.2.4.1). Catalysed by pyruvate dehydrogenase E1 component: aceE.
  Oxaloacetate => Phosphoenolpyruvate. GTP + Oxaloacetate <=> GDP + Phosphoenolpyruvate + CO2 (R00431, EC 4.1.1.32). Catalysed by phosphoenolpyruvate carboxykinase (GTP): pckG (MTP03_02680).
  Oxaloacetate => Phosphoenolpyruvate. ITP + Oxaloacetate <=> IDP + Phosphoenolpyruvate + CO2 (R00726, EC 4.1.1.32). Catalysed by phosphoenolpyruvate carboxykinase (GTP): pckG.
  Pyruvate => Oxaloacetate. ATP + Pyruvate + HCO3- <=> ADP + Orthophosphate + Oxaloacetate (R00344, EC 6.4.1.1). Catalysed by pyruvate carboxylase: MTP03_37840.

Name of this pathway: Citrate cycle (TCA cycle) - Tsukamurella sp. PLM1
KEGG pathway tsd00020
Class: Metabolism > Carbohydrate metabolism

[Modules complete in this genome]
  Citrate cycle, first carbon oxidation, oxaloacetate => 2-oxoglutarate (M00010)
  Citrate cycle, second carbon oxidation, 2-oxoglutarate => oxaloacetate (M00011)
  Gluconeogenesis, oxaloacetate => fructose-6P (M00003)
  Citrate cycle (TCA cycle, Krebs cycle) (M00009)
  Methylcitrate cycle (M00982)
